Gemmobacter-aquarius (paromita98/RECONSTRUCTION-OF-GENOME-SCALE-METABOLIC-MODEL): glycolate and glyoxylate degradation II
Organism: Paragemmobacter aquarius
3 reactions and 3 genes.

1. Glycolate oxidase (rxn08655_c0), EC 1.1.99.14
   Glycolate + Ubiquinone-8 => Glyoxalate + Ubiquinol-8  (cytosol)
   Genes: NZ_CP028918_1_504809_503568 and NZ_CP028918_1_507378_505987

2. acetyl-CoA:glyoxylate C-acetyltransferase (thioester-hydrolysing, carboxymethyl-forming) (rxn00330_c0), EC 2.3.3.9, 4.1.3.2
   H2O + Glyoxalate + Acetyl-CoA => H+ + CoA + L-Malate  (cytosol)
   Genes: NZ_CP028918_1_1478944_1476809

3. Glycolate:(FAD) 2-oxidoreductase (rxn11933_c0), EC 1.1.99.14
   H+ + FAD + Glycolate => Glyoxalate + FADH2  (cytosol)
   Genes: NZ_CP028918_1_504809_503568 and NZ_CP028918_1_507378_505987

Genes: NZ_CP028918_1_1478944_1476809, NZ_CP028918_1_504809_503568, NZ_CP028918_1_507378_505987